Pathway: Aminoacyl-tRNA biosynthesis - Bifidobacterium pseudocatenulatum
KEGG pathway bpsc00970
Organism: Bifidobacterium pseudocatenulatum (Prokaryotes > Bacteria > Actinomycetota > Bifidobacterium)
Derived from the reference map by orthology, which does not show that the pathway is active here.
Class: Genetic Information Processing > Translation

## Reactions
  L-Tyrosine => L-Tyrosyl-tRNA(Tyr). ATP + L-Tyrosine + tRNA(Tyr) <=> AMP + Diphosphate + L-Tyrosyl-tRNA(Tyr) (R02918, EC 6.1.1.1). Catalysed by tyrosyl-tRNA synthetase: BBPC_1032.
  L-Alanine => L-Alanyl-tRNA. ATP + L-Alanine + tRNA(Ala) <=> AMP + Diphosphate + L-Alanyl-tRNA (R03038, EC 6.1.1.7). Catalysed by alanyl-tRNA synthetase: BBPC_0799.
  L-Arginine => L-Arginyl-tRNA(Arg). ATP + L-Arginine + tRNA(Arg) <=> AMP + Diphosphate + L-Arginyl-tRNA(Arg) (R03646, EC 6.1.1.19). Catalysed by arginyl-tRNA synthetase: BBPC_1570.
  L-Asparaginyl-tRNA(Asn) => L-Aspartyl-tRNA(Asn). L-Asparaginyl-tRNA(Asn) + L-Glutamate + Orthophosphate + ADP <=> L-Aspartyl-tRNA(Asn) + L-Glutamine + ATP + H2O (R04212, EC 6.3.5.6). Catalysed by aspartyl-tRNA(Asn)/glutamyl-tRNA(Gln) amidotransferase subunit A: BBPC_1608; aspartyl-tRNA(Asn)/glutamyl-tRNA(Gln) amidotransferase subunit B: BBPC_1607; aspartyl-tRNA(Asn)/glutamyl-tRNA(Gln) amidotransferase subunit C: BBPC_1609.
  L-Cysteine => L-Cysteinyl-tRNA(Cys). ATP + L-Cysteine + tRNA(Cys) <=> AMP + Diphosphate + L-Cysteinyl-tRNA(Cys) (R03650, EC 6.1.1.16). Catalysed by cysteinyl-tRNA synthetase: BBPC_0222.
  Glutaminyl-tRNA => L-Glutamyl-tRNA(Gln). Glutaminyl-tRNA + L-Glutamate + Orthophosphate + ADP <=> L-Glutamyl-tRNA(Gln) + L-Glutamine + ATP + H2O (R03905, EC 6.3.5.7). Catalysed by aspartyl-tRNA(Asn)/glutamyl-tRNA(Gln) amidotransferase subunit A: BBPC_1608; aspartyl-tRNA(Asn)/glutamyl-tRNA(Gln) amidotransferase subunit B: BBPC_1607; aspartyl-tRNA(Asn)/glutamyl-tRNA(Gln) amidotransferase subunit C: BBPC_1609.
  Glycine => Glycyl-tRNA(Gly). ATP + Glycine + tRNA(Gly) <=> AMP + Diphosphate + Glycyl-tRNA(Gly) (R03654, EC 6.1.1.14). Catalysed by glycyl-tRNA synthetase: BBPC_1310.
  L-Histidine => L-Histidyl-tRNA(His). ATP + L-Histidine + tRNA(His) <=> AMP + Diphosphate + L-Histidyl-tRNA(His) (R03655, EC 6.1.1.21). Catalysed by histidyl-tRNA synthetase: BBPC_0634.
  L-Isoleucine => L-Isoleucyl-tRNA(Ile). ATP + L-Isoleucine + tRNA(Ile) <=> AMP + Diphosphate + L-Isoleucyl-tRNA(Ile) (R03656, EC 6.1.1.5). Catalysed by isoleucyl-tRNA synthetase: BBPC_1365.
  L-Leucine => L-Leucyl-tRNA. ATP + L-Leucine + tRNA(Leu) <=> AMP + Diphosphate + L-Leucyl-tRNA (R03657, EC 6.1.1.4). Catalysed by leucyl-tRNA synthetase: BBPC_0900.
  L-Lysine => L-Lysyl-tRNA. ATP + L-Lysine + tRNA(Lys) <=> AMP + Diphosphate + L-Lysyl-tRNA (R03658, EC 6.1.1.6). Catalysed by lysyl-tRNA synthetase, class II: BBPC_0400.
  L-Methionine => L-Methionyl-tRNA. ATP + L-Methionine + tRNA(Met) <=> AMP + Diphosphate + L-Methionyl-tRNA (R03659, EC 6.1.1.10). Catalysed by methionyl-tRNA synthetase: BBPC_1698.
  L-Methionyl-tRNA + 10-Formyltetrahydrofolate <=> Tetrahydrofolate + N-Formylmethionyl-tRNA (R03940, EC 2.1.2.9). Catalysed by methionyl-tRNA formyltransferase: BBPC_0597.
  L-Phenylalanine => L-Phenylalanyl-tRNA(Phe). ATP + L-Phenylalanine + tRNA(Phe) <=> AMP + Diphosphate + L-Phenylalanyl-tRNA(Phe) (R03660, EC 6.1.1.20). Catalysed by phenylalanyl-tRNA synthetase alpha chain: BBPC_1046; phenylalanyl-tRNA synthetase beta chain: BBPC_1045.
  L-Proline => L-Prolyl-tRNA(Pro). ATP + L-Proline + tRNA(Pro) <=> AMP + Diphosphate + L-Prolyl-tRNA(Pro) (R03661, EC 6.1.1.15). Catalysed by prolyl-tRNA synthetase: BBPC_0491.
  L-Serine => L-Seryl-tRNA(Ser). ATP + L-Serine + tRNA(Ser) <=> AMP + Diphosphate + L-Seryl-tRNA(Ser) (R03662, EC 6.1.1.11). Catalysed by seryl-tRNA synthetase: BBPC_0384.
  L-Threonine => L-Threonyl-tRNA(Thr). ATP + L-Threonine + tRNA(Thr) <=> AMP + Diphosphate + L-Threonyl-tRNA(Thr) (R03663, EC 6.1.1.3). Catalysed by threonyl-tRNA synthetase: BBPC_0977.
  L-Tryptophan => L-Tryptophanyl-tRNA(Trp). ATP + L-Tryptophan + tRNA(Trp) <=> AMP + Diphosphate + L-Tryptophanyl-tRNA(Trp) (R03664, EC 6.1.1.2). Catalysed by tryptophanyl-tRNA synthetase: BBPC_0018.
  L-Valine => L-Valyl-tRNA(Val). ATP + L-Valine + tRNA(Val) <=> AMP + Diphosphate + L-Valyl-tRNA(Val) (R03665, EC 6.1.1.9). Catalysed by valyl-tRNA synthetase: BBPC_1599.
  L-Aspartate => L-Aspartyl-tRNA(Asp). tRNA(Asp) + L-Aspartate + ATP <=> L-Aspartyl-tRNA(Asp) + Diphosphate + AMP (R05577, EC 6.1.1.12). Catalysed by aspartyl-tRNA synthetase: BBPC_0635.
  L-Glutamate => L-Glutamyl-tRNA(Glu). tRNA(Glu) + L-Glutamate + ATP <=> L-Glutamyl-tRNA(Glu) + Diphosphate + AMP (R05578, EC 6.1.1.17). Catalysed by glutamyl-tRNA synthetase: BBPC_0184.
  L-Serine => L-Seryl-tRNA(Sec). ATP + L-Serine + tRNA(Sec) <=> AMP + Diphosphate + L-Seryl-tRNA(Sec) (R08218, EC 6.1.1.11). Catalysed by seryl-tRNA synthetase: BBPC_0384.

## Other genes on the map
  BBPC_tRNA01: tRNA-Ala [K14218]
  BBPC_tRNA02: tRNA-Ala [K14218]
  BBPC_tRNA03: tRNA-Ile [K14227]
  BBPC_tRNA04: tRNA-Leu [K14228]
  BBPC_tRNA05: tRNA-Gly [K14225]
  BBPC_tRNA06: tRNA-Lys [K14229]
  BBPC_tRNA07: tRNA-Glu [K14224]
  BBPC_tRNA08: tRNA-Gln [K14223]
  BBPC_tRNA09: tRNA-Thr [K14234]
  BBPC_tRNA10: tRNA-Leu [K14228]
  BBPC_tRNA11: tRNA-Trp [K14235]
  BBPC_tRNA12: tRNA-Gly [K14225]
  BBPC_tRNA13: tRNA-Tyr [K14236]
  BBPC_tRNA14: tRNA-Thr [K14234]
  BBPC_tRNA15: tRNA-Met [K14230]
  BBPC_tRNA16: tRNA-Ser [K14233]
  BBPC_tRNA17: tRNA-Ser [K14233]
  BBPC_tRNA18: tRNA-Ser [K14233]
  BBPC_tRNA19: tRNA-Pro [K14232]
  BBPC_tRNA20: tRNA-Asp [K14221]
  BBPC_tRNA21: tRNA-Glu [K14224]
  BBPC_tRNA22: tRNA-Asp [K14221]
  BBPC_tRNA23: tRNA-Phe [K14231]
  BBPC_tRNA24: tRNA-Met [K14230]
  BBPC_tRNA25: tRNA-Arg [K14219]
  BBPC_tRNA26: tRNA-Gly [K14225]
  BBPC_tRNA27: tRNA-Val [K14237]
  BBPC_tRNA28: tRNA-Val [K14237]
  BBPC_tRNA29: tRNA-His [K14226]
  BBPC_tRNA30: tRNA-Arg [K14219]
  BBPC_tRNA31: tRNA-Arg [K14219]
  BBPC_tRNA32: tRNA-Leu [K14228]
  BBPC_tRNA33: tRNA-Leu [K14228]
  BBPC_tRNA34: tRNA-Pro [K14232]
  BBPC_tRNA35: tRNA-Leu [K14228]
  BBPC_tRNA36: tRNA-Asn [K14220]
  BBPC_tRNA37: tRNA-Asn [K14220]
  BBPC_tRNA38: tRNA-Ala [K14218]
  BBPC_tRNA39: tRNA-Asn [K14220]
  BBPC_tRNA40: tRNA-Gly [K14225]
  BBPC_tRNA41: tRNA-Gly [K14225]
  BBPC_tRNA42: tRNA-Cys [K14222]
  BBPC_tRNA43: tRNA-Val [K14237]
  BBPC_tRNA44: tRNA-Val [K14237]
  BBPC_tRNA45: tRNA-Pro [K14232]
  BBPC_tRNA46: tRNA-Gln [K14223]
  BBPC_tRNA47: tRNA-Val [K14237]
  BBPC_tRNA48: tRNA-Arg [K14219]
  BBPC_tRNA49: tRNA-Arg [K14219]
  BBPC_tRNA50: tRNA-Met [K14230]
  BBPC_tRNA51: tRNA-Lys [K14229]
  BBPC_tRNA52: tRNA-Ser [K14233]
  BBPC_tRNA53: tRNA-Ala [K14218]
  BBPC_tRNA54: tRNA-Thr [K14234]

## Compounds on the reference map, across all species
L-Glutamate; Glycine; L-Alanine; L-Lysine; L-Aspartate; L-Arginine; L-Glutamine; L-Serine; L-Methionine; L-Tryptophan; L-Phenylalanine; L-Tyrosine; L-Cysteine; Tetrahydrofolate; L-Leucine; L-Histidine; L-Proline; L-Asparagine; L-Valine; L-Threonine; 10-Formyltetrahydrofolate; L-Isoleucine; L-Alanyl-tRNA; O-Phospho-L-serine; L-Lysyl-tRNA; L-Leucyl-tRNA; L-Arginyl-tRNA(Arg); Glutaminyl-tRNA; Glycyl-tRNA(Gly); L-Methionyl-tRNA; L-Seryl-tRNA(Ser); L-Valyl-tRNA(Val); L-Prolyl-tRNA(Pro); L-Tyrosyl-tRNA(Tyr); L-Aspartyl-tRNA(Asp); L-Glutamyl-tRNA(Glu); L-Histidyl-tRNA(His); L-Threonyl-tRNA(Thr); L-Cysteinyl-tRNA(Cys); L-Isoleucyl-tRNA(Ile); N-Formylmethionyl-tRNA; L-Asparaginyl-tRNA(Asn); L-Phenylalanyl-tRNA(Phe); L-Tryptophanyl-tRNA(Trp); L-Glutamyl-tRNA(Gln); L-Aspartyl-tRNA(Asn); L-Seryl-tRNA(Sec); L-Selenocysteinyl-tRNA(Sec); L-Pyrrolysine; O-Phosphoseryl-tRNA(Sec); O-Phosphoseryl-tRNA(Cys); L-Pyrrolysyl-tRNA(Pyl)

## Related pathways
  Alanine, aspartate and glutamate metabolism; Glycine, serine and threonine metabolism; Cysteine and methionine metabolism; Valine, leucine and isoleucine biosynthesis; Lysine biosynthesis; Arginine and proline metabolism; Histidine metabolism; Phenylalanine, tyrosine and tryptophan biosynthesis
